Fatty acids biosynthesis in Woronichinia naegeliana WA131

Genome GCA_025370055.1 (Cyanobacteriota); 11 of 15 orthologous groups present.

- AccA, Acetyl-CoA carboxylase alpha subunit (COG0825; EC 6.4.1.2): KA717_00395 (UXE61515.1, 324 aa)
- AccB, Biotin carboxyl carrier protein (COG0511): KA717_02520 (UXE61828.1, 163 aa)
- AccD, Acetyl-CoA carboxylase beta subunit (COG0777; EC 6.4.1.2): KA717_00640 (UXE61551.1, 322 aa)
- FabD, Malonyl CoA-acyl carrier protein transacylase (COG0331; EC 2.3.1.39): KA717_38630 (UXE61229.1, 291 aa)
- FabH, 3-oxoacyl-[acyl-carrier-protein] synthase III (COG0332; EC 2.3.1.41;EC 2.3.1.180): KA717_21195 (UXE64744.1, 332 aa)
- FabG, 3-oxoacyl-[acyl-carrier-protein] reductase (COG1028; EC 1.1.1.100): KA717_03495 (UXE61984.1, 2196 aa), KA717_06545 (UXE62434.1, 657 aa), KA717_23205 (UXE58897.1, 233 aa), KA717_30015 (UXE59893.1, 240 aa), KA717_30475 (UXE59975.1, 247 aa), KA717_31215 (UXE60093.1, 294 aa), KA717_36210 (UXE60848.1, 247 aa), KA717_36730 (UXE60921.1, 689 aa)
- FabA, 3-hydroxymyristoyl/3-hydroxydecanoyl-[acyl carrier protein] dehydratase (COG0764; EC 4.2.1.59): KA717_03150 (UXE61936.1, 171 aa)
- FabI, Enoyl-[acyl-carrier-protein] reductase (COG0623; EC 1.3.1.9): KA717_07900 (UXE62652.1, 258 aa)
- FabB, 3-oxoacyl-[acyl-carrier-protein] synthase (COG0304; EC 2.3.1.41): KA717_06345 (UXE62401.1, 416 aa), KA717_29445 (UXE64811.1, 378 aa)
- PaaJ, Acetyl-CoA acetyltransferase (COG0183; EC 2.3.1.9): KA717_30020 (UXE59894.1, 396 aa)
- AcpP, Acyl carrier protein (COG0236): KA717_03495 (UXE61984.1, 2196 aa), KA717_06350 (UXE62402.1, 84 aa), KA717_07870 (UXE64590.1, 63 aa), KA717_23180 (UXE58892.1, 4692 aa), KA717_23185 (UXE58893.1, 2669 aa), KA717_34525 (UXE60579.1, 80 aa), KA717_36725 (UXE60920.1, 1965 aa), KA717_39840 (UXE61412.1, 3508 aa), KA717_39850 (UXE61414.1, 1412 aa)
Not found in this genome: AccC (COG0439), FadB (COG1250), CaiD (COG1024), CaiA (COG1960)
